One subsystem of EMBL GEMs Porphyromonas macacae DSM 20710 JCM 13914, a genome-scale metabolic model of Porphyromonas macacae DSM 20710 JCM 13914: 13 reactions and 8 genes.
The model file names no subsystems; reactions are grouped by the subsystem or pathway that their identifiers have in BiGG, VMH, KEGG or MetaCyc, so a group may be only a fragment of its pathway.

1. Calcium / sodium antiporter (1:1)
   Calcium [cytosol] + Sodium [periplasm] ⇌ Sodium [cytosol] + Calcium [periplasm]
   Genes: WP_018360816.1

2. Cadmium (+2) transport in via permease (no H+)
   Cadmium [periplasm] → Cadmium [cytosol]

3. Chloride transport out via proton antiport (2:1) (periplasm)
   H+ [cytosol] + 2 Chloride [periplasm] → 2 Chloride [cytosol] + H+ [periplasm]
   Genes: WP_018359604.1

4. Cobalt transport in via permease (no H+)
   Co2+ [periplasm] → Co2+ [cytosol]

5. Iron (II) transport via ABC system (periplasm)
   ATP [cytosol] + H2O [cytosol] + Fe2+ [periplasm] → ADP [cytosol] + Fe2+ [cytosol] + H+ [cytosol] + Phosphate [cytosol]
   Genes: WP_018359730.1 or WP_018361255.1

6. Magnesium (Mg+2) ABC transporter (ubtake, periplasm), EC 3.6.3.2
   ATP [cytosol] + H2O [cytosol] + Magnesium [periplasm] → ADP [cytosol] + H+ [cytosol] + Magnesium [cytosol] + Phosphate [cytosol]
   Genes: WP_018360519.1 or WP_018361148.1

7. Nitrious oxide transport (diffusion)
   Nitrous oxide [periplasm] ⇌ Nitrous oxide [cytosol]
   Genes: none (spontaneous)

8. Sodium proton antiporter (H:NA is 2) (periplasm)
   Sodium [cytosol] + 2 H+ [periplasm] → 2 H+ [cytosol] + Sodium [periplasm]
   Genes: WP_018360547.1

9. Sodium transport out via proton antiport (cytoplasm to periplasm)
   Sodium [cytosol] + H+ [periplasm] → H+ [cytosol] + Sodium [periplasm]
   Genes: WP_018359749.1

10. Ammonia reversible transport (periplasm)
   Ammonium [periplasm] ⇌ Ammonium [cytosol]
   Genes: none (spontaneous)

11. Nitrite transport in via proton symport, reversible (periplasm)
   H+ [periplasm] + Nitrite [periplasm] ⇌ H+ [cytosol] + Nitrite [cytosol]

12. Phosphate reversible transport via symport (periplasm)
   H+ [periplasm] + Phosphate [periplasm] ⇌ H+ [cytosol] + Phosphate [cytosol]

13. Sulfate transport in via proton symport (periplasm to cytoplasm)
   H+ [periplasm] + Sulfate [periplasm] → H+ [cytosol] + Sulfate [cytosol]

Subsystem: Inorganic Ion Transport and Metabolism